Protein biosynthesis > ribosome biogenesis > large ribosomal subunit (LSU) > LSU processome > pre-60S ribosomal subunit nuclear export > NOC export complexes
Trifolium pratense, MapMan bin assignment (PLAZA 5.0)

Identifier: 17.1.2.2.2.1
Parent bin: Protein biosynthesis > ribosome biogenesis > large ribosomal subunit (LSU) > LSU processome > pre-60S ribosomal subunit nuclear export
Child terms with annotated genes: Protein biosynthesis > ribosome biogenesis > large ribosomal subunit (LSU) > LSU processome > pre-60S ribosomal subunit nuclear export > NOC export complexes > component NOC1/SWA2 (1); Protein biosynthesis > ribosome biogenesis > large ribosomal subunit (LSU) > LSU processome > pre-60S ribosomal subunit nuclear export > NOC export complexes > component NOC2 (3); Protein biosynthesis > ribosome biogenesis > large ribosomal subunit (LSU) > LSU processome > pre-60S ribosomal subunit nuclear export > NOC export complexes > component NOC3 (1)

Protein biosynthesis > ribosome biogenesis > large ribosomal subunit (LSU) > LSU processome > pre-60S ribosomal subunit nuclear export > NOC export complexes > component NOC1/SWA2 (1):
TPR.G16658

Protein biosynthesis > ribosome biogenesis > large ribosomal subunit (LSU) > LSU processome > pre-60S ribosomal subunit nuclear export > NOC export complexes > component NOC2 (3):
- TPR.G18797
- TPR.G36621
- TPR.G38575

Protein biosynthesis > ribosome biogenesis > large ribosomal subunit (LSU) > LSU processome > pre-60S ribosomal subunit nuclear export > NOC export complexes > component NOC3 (1):
TPR.G6646
